One subsystem of EMBL GEMs Caloramator proteoclasticus DSM 10124, a genome-scale metabolic model of Caloramator proteoclasticus DSM 10124: 3 reactions and 2 genes.
The model file names no subsystems; reactions are grouped by the subsystem or pathway that their identifiers have in BiGG, VMH, KEGG or MetaCyc, so a group may be only a fragment of its pathway.

1. Allantoin transport in via proton symport
   Allantoin [extracellular space] + H+ [extracellular space] <-> Allantoin [cytosol] + H+ [cytosol]

2. Deoxyadenosine kinase, EC 2.7.1.76
   ATP + Deoxyadenosine -> ADP + DAMP + H+  (cytosol)
   Genes: WP_084106677.1

3. Nucleoside diphosphate kinase  ATPIDP, EC 2.7.4.6
   ATP + IDP -> ADP + ITP  (cytosol)
   Genes: WP_073247969.1

Subsystem: Purine metabolism